EMBL GEMs Idiomarina salinarum ISL 52: Alanine and Aspartate Metabolism
Organism: Idiomarina salinarum ISL 52
6 reactions and 7 genes.
The model file names no subsystems; reactions are grouped by the subsystem or pathway that their identifiers have in BiGG, VMH, KEGG or MetaCyc, so a group may be only a fragment of its pathway.

1. Alanine racemase, EC 5.1.1.1
   L-Alanine <-> D-Alanine  (cytosol)
   Genes: WP_034775211.1

2. L-asparaginase, EC 3.5.1.38
   L-Asparagine + H2O -> L-Aspartate + Ammonium  (periplasm)
   Genes: WP_034774291.1

3. L-asparaginase, EC 3.5.1.38
   L-Asparagine + H2O -> L-Aspartate + Ammonium  (cytosol)
   Genes: WP_034774291.1 or WP_034775033.1

4. Asparagine synthase (glutamine-hydrolysing), EC 6.3.5.4
   L-Aspartate + ATP + L-Glutamine + H2O -> AMP + L-Asparagine + L-Glutamate + H+ + Diphosphate  (cytosol)
   Genes: WP_034774795.1

5. Aspartate transaminase, EC 2.6.1.1
   2-Oxoglutarate + L-Aspartate <-> L-Glutamate + Oxaloacetate  (cytosol)
   Genes: WP_051986022.1 or WP_084694091.1

6. L-aspartate oxidase, EC 1.4.3.2
   L-Aspartate + H2O + O2 -> Hydrogen peroxide + Ammonium + Oxaloacetate  (cytosol)
   Genes: WP_034774141.1

Genes: WP_034775211.1, WP_034774291.1, WP_034775033.1, WP_034774795.1, WP_034774141.1, WP_051986022.1, WP_084694091.1